L-tyrosine biosynthesis II

Organism: Zea mays CML52
Source: MaizeGDB_E2P2_CML52 E2P2 pathway table (computationally predicted pathway/genome database)

Reaction steps:
1. chorismate => prephenate (EC 5.4.99.5; CHORISMATEMUT-RXN)
   enzyme: chorismate mutase, encoded by Zm00019ab143620, Zm00019ab169530, Zm00019ab223810, Zm00019ab357870
2. prephenate + L-glutamate <=> L-arogenate + 2-oxoglutarate (EC 2.6.1.79; PREPHENATE-TRANSAMINE-RXN)
   no enzyme is linked to this step in the database
3. L-arogenate + NADP+ => L-tyrosine + CO2 + NADPH (EC 1.3.1.78; RXN-5682)
   enzyme: arogenate dehydrogenase (NADP(+)), encoded by Zm00019ab370700

Genes (5): Zm00019ab143620, Zm00019ab169530, Zm00019ab223810, Zm00019ab357870, Zm00019ab370700

Identifier: PWY-3461
Synonyms: pretyrosine pathway
Pathway class: L-tyrosine Biosynthesis
Linked pathways: chorismate -> chorismate biosynthesis I
Evidence in the reference record: computational

Summary (from the reference record of this pathway):
The three aromatic amino acids, tryptophan, tyrosine, and phenylalanine, derived from the common precursor chorismate, are not only constituents of proteins but also precursors of many secondary metabolites found in plants. There are two possible routes to synthesize tyrosine from the intermediate prephenate: via arogenate by the activity of prephenate aminotransferase or via p-hydroxyphenylpyruvate by the activity of prephenate dehydrogenase. The p-hydroxyphenylpyruvate route has been confirmed in many microorganisms including E.coli and yeast. However, compiling evidence suggests that many plants employ the arogenate route. The alternative p-hydroxyphenylpyruvate route cannot be completely ruled out for plants based on the facts: 1) early studies detected prephenate dehydrogenase activity in mung bean shoots[PMID 4379953], 2) the Arabidopsis arogenate dehydrogenase TyrAAT2 presents a weak prephenate dehydrogenase activity[PMID 12354106], even though the high Km for prephenate and low specific activity of prephenate dehydrogenase reaction indicates the reaction is unlikely physiologically significant. The two alternative routes have been reported co-exist in many other microorganisms. Arogenate is the branch-point and the immediate precursor for the synthesis of both tyrosine and phenylalanine. Arogenate dehydrogenase is the key enzyme channeling arogenate towards tyrosine synthesis. Its activity is strongly feedback inhibited by tyrosine. The Arabidopsis arogenate dehydrogenase is strictly NADP-dependent, whereas the maize enzyme is strictly NAD-dependent[PMID 12354106].
